# Virion - Ebolavirus, Lyssavirus and Morbillivirus - Pomacea canaliculata (golden apple snail)
KEGG pathway pcan03265
Organism: Pomacea canaliculata (golden apple snail) (Eukaryotes > Animals > other Protostomes > Mollusks)
Genes are placed on KEGG's reference pathway by orthology. The organism may not use every step.
Class: Genetic Information Processing > Information processing in viruses

Genes:
  112561977: NPC intracellular cholesterol transporter 1-like [K12385]
  112573674: patched domain-containing protein 3-like [K12385]
  112572640: acetylcholine receptor subunit alpha-like [K04803]
  112568042: neural cell adhesion molecule 1-like [K06491]
  112569077: fasciclin-2-like [K06491]
  112568454: neural cell adhesion molecule 1-like [K06491]
  112561184: tumor necrosis factor receptor superfamily member 16-like [K02583]
  112568349: uncharacterized protein LOC112568349 isoform X1 [K06593]
  112575761: CD209 antigen-like [K06563]
  112567370: CD209 antigen-like protein [K06563]
